AGE/RAGE pathway
Organism: Mus musculus. WikiPathways WP2324.
This pathway was inferred from Homo sapiens pathway WP2324.gpml (WP2324_r140842) with a 82.0% conversion rate.
Classified as: receptor for advanced glycation end-products signaling pathway

Advanced glycation end products (AGEs) are heterogeneous group of non-enzymatic malliard reaction products of aldose sugar with proteins and lipids. Formation of AGEs is an indicator of one of the many chemical modifications of proteins and DNA that occur within the biological systems. Research over past two decades have implicated the role of AGEs in most of the age-related diseases like Alzheimer's disease, cancer, cardiovascular disease, diabetes, renal disorders, hypertension, stroke, visual impairment and skin disorders. AGEs also modify the skin collagen and accelerates the aging process. In diabetic patients, AGE formation occurs in large scale and manifests with clinical symptoms such as cataract, atherosclerosis, nephropathy and neuropathy.

AGEs are known to bind with different cell surface receptors such as receptor for advanced glycation end products (RAGE), dolichyldiphosphooligosaccharide-protein glycosyltransferase (AGE-R1), protein kinase C substrate, 80KH phosphoprotein (AGE-R2), galectin-3 (AGE-R3), and class A macrophage scavenger receptor types I and II.  RAGE, is the well-studied receptor for AGEs and the signaling events mediated by others are either not been identified or are considered as negative regulators of RAGE signaling. RAGE is an integral membrane protein of the immunoglobulin superfamily. RAGE is constituted of an extracellular domain, a transmembrane domain and a short cytoplasmic domain. RAGE is expressed in a wide range of tissues such as lung, heart, kidney, brain, skeletal muscles, and in different types of cells including endothelial cells, macrophages/monocytes, neutrophils, and lymphocytes. Besides AGEs, RAGE also mediate the effects of its other extracellular ligands namely extracellular high mobility group box-1 (HMGB1), S100 family of calcium binding proteins and amyloid-beta peptide, among many others. Although a large number of advanced glycation end products have been identified in humans, AGE/RAGE signaling ex-vivo is mostly studied using the AGEs such as AGE-modified albumin, N(6)(carboxymethyl)lysine, N(6)(carboxyethyl)lysine and pentosidine.

The signaling events mediated by RAGE are complex due to the diversity of its ligands and their effects in different cell types. Homodimerization of RAGE has been identified to be essential for RAGE signaling. Depending on the intensity and duration of RAGE ligation, specific signaling modules such as ERK1/2, p38 MAPK, CDC42/RAC, SAPK/JNK and NF-κB has been shown to be regulated in different cell types. AGEs have been shown to induce the formation of complexes containing RAGE with DIAPH1, SRC/IRS1/PKC-alpha, TIRAP/MYD88/IRAK4 and RHOA. RAGE-DIAPH1 interaction is required for the activation of RAC1/CDC42 pathway leading to neurite outgrowth and regulation of cytoskeleton.Activation of PKC-alpha through RAGE/SRC/IRS1/PKC-alpha by AGEs has been suggested as a mechanism of insulin resistance in skeletal muscle cells. RAGE also shares the adaptor molecules such as TIRAP, MYD88 and IRAK4 of toll-like receptors and induce the activation of AKT, p38MAPK and NFKB pathways. AGEs have also been shown to induce the formation of complex between RAGE and RHOA. RHOA/ROCK dependent phosphorylation of ezrin/radixin/moesin (ERM) is required for the regulation of gap formation and actin reorganization, and thereby endothelial permeability. However, in tubular cells, AGEs inhibit phosphorylation of ERMs leading to inhibition of tubulogenesis. Similarly, AKT have been shown to be activated by AGEs and induce proliferation of primary acute myeloid leukemia (AML) cells where as phosphorylation of AKT is shown to be inhibited in podocytes leading to FOXO4 activation and apoptosis. The major component of AGE/RAGE signaling is the oxidative stress induced pathways. AGEs induce the oxidative stress through the activation of NADPH oxidases. Increased intracellular oxidative stress leads to stimulation of PKC and ERK1/2, resulting in the translocation and activation of NF-κB and subsequent up regulation of NF-κB dependent genes which ultimately produce deleterious effects to cells. 
Please access this pathway at NetSlim database.

Proteins on this pathway have targeted assays available via the CPTAC Assay Portal

Steps of the pathway (the order is not curated; it follows the arrows of the diagram):
1. Ddost leads to Egfr {P} (Rai et al., 2012 have also shown that DIAPH1 is required for RAGE signaling induced by S100B, a non-AGE ligand of RAGE.)
2. Ddost leads to Internalization (with Msr1 (itself promoted by Insr), Lgals3; dashed line)
3. PIP2 leads to Pla2g4a {P} (dashed line)
4. PIP2 leads to DAG (promoted by PLC; dashed line)
5. Pla2g4a {P} leads to Arachidonic acid (dashed line; In both LLC-PK1 and HK2 cells)
6. Arachidonic acid inhibits Na+ K+ ATPase (dashed line)
7. Arachidonic acid leads to NOX (dashed line)
8. Arachidonic acid leads to Neutrophil (dashed line)
9. NOX leads to ROS (dashed line)
10. ROS leads to Sod1 (dashed line)
11. ROS leads to (Ikbkb {P}, Chuk {P}) + Sp1 (dashed line)
12. ROS leads to Mapk14 {P} + (Mapk9 {P}, Mapk8 {P}) + (Mapk3 {P}, Mapk1 {P}) (dashed line)
13. Sod1 leads to H2O2 (dashed line)
14. H2O2 leads to Mitochondrial (dashed line)
15. Mapk14 {P} leads to Rock1 {P} + (Casp3, Casp8, Casp9) + Jun {P} + Alpl (dashed line)
16. Mapk14 {P} leads to (Smad3 {P}, Smad2 {P}) (dashed line)
17. Mapk14 {P} leads to Atf2 {P} (dashed line)
18. Rock1 {P} leads to Msn {P}
19. Msn {P} leads to Rearrangement of the actin cytoskeleton (with Ezr {deP, P}; dashed line)
20. (Smad3 {P}, Smad2 {P}) leads to (Smad3 {P}, Smad2 {P}) (dashed line)
21. DAG leads to Prkca {P} (dashed line)
22. Diaph1 leads to Rac1 {Gg, GTP} (dashed line)
23. Diaph1 leads to Cdc42 {GTP} (dashed line)
24. Rac1 {Gg, GTP} leads to Ncf1 {P} (dashed line)
25. Rac1 {Gg, GTP} leads to Neurite (with Cdc42 {GTP}; dashed line)
26. Shc1 {P} leads to Inhbb {GTP} (dashed line)
27. Inhbb {GTP} leads to Raf1 {P} (dashed line)
28. Raf1 {P} leads to Map2k1 {P} (dashed line)
29. Map2k1 {P} leads to Mapk1 {P} (dashed line)
30. Ca2+ leads to Prkcb (dashed line)
31. Prkcb leads to Ncf1 {P} (dashed line)
32. Rhoa {GTP} leads to Rock1 {P} (dashed line)
33. Nos3 leads to Endothelial cell (dashed line)
34. Irak4 leads to Mapk14 {P} + Akt1 {deP, P} (dashed line)
35. Prkcz leads to Ager {P}
36. Ikbkb {P} leads to Nfkbia {P, Ub} (dashed line)
37. Nfkbia {P, Ub} leads to Rela {P}
38. Nfkbia {P, Ub} leads to Nfkb1 {P}
39. Rela {P} leads to Rela {P} (dashed line)
40. Nfkb1 {P} leads to Nfkb1 {P} (dashed line)
41. Nos2 leads to NO (dashed line)
42. NO leads to (Casp3, Casp8, Casp9) (dashed line)
43. (Casp3, Casp8, Casp9) leads to Apoptosis in (dashed line)
44. Stat5a {P} <-> Stat5b {P} (with Jak2 {P}; dashed line)
45. Stat5a {P} leads to Renal cellular hypertrophy (dashed line)
46. Cycs [mitochondria] leads to Cycs (dashed line)
47. Cycs leads to (Casp3, Casp8, Casp9) (dashed line)
48. MT [mitochondria] is converted to CY
49. Degradation cleaves Nfkbia {P, Ub} (dashed line)
50. Akt1 {deP, P} leads to Foxo1 {deP} (dashed line)
51. Akt1 {deP, P} leads to Foxo4 (dashed line)
52. Akt1 {deP, P} leads to Cell proliferation (dashed line)
53. Foxo1 {deP} leads to Foxo1 (dashed line)
54. Foxo4 leads to Foxo4 (dashed line)
55. Foxo4 leads to Apoptosis in (dashed line)
56. (Mapk3 {P}, Mapk1 {P}) leads to (Smad3 {P}, Smad2 {P}) (dashed line)
57. (Mapk3 {P}, Mapk1 {P}) leads to Atf2 {P} (dashed line)
58. (Mapk3 {P}, Mapk1 {P}) leads to Hif1a (dashed line)
59. Hif1a leads to Hif1a (dashed line)
60. (Mapk9 {P}, Mapk8 {P}) leads to (Casp3, Casp8, Casp9) (dashed line)
61. (Mapk9 {P}, Mapk8 {P}) leads to Atf2 {P} + Jun {P} (dashed line)
62. Ezr {deP, P} leads to Inhibition of (dashed line)
63. Sp1 leads to Sp1 (dashed line)
64. Alpl leads to Osteogenic (dashed line)
65. Src {P} leads to Src {P}
66. Src {P} leads to ROS (dashed line)

Also drawn, without a connecting line: Irs1; Prkcd {P}; Myd88; Chuk {P}; Protein; Mapk8 {P}; Mapk3 {P}; Mapk9 {P}; Casp3; Smad2 {P}; Casp8; Smad3 {P}; Casp9

Gene products (67): Mapk9, Smad3, Mapk3, Stat5b, Ikbkb, Ager, Cdc42, Rac1, Rhoa, Casp3, Irs1, Prkca, Myd88, Irak4, Msn, Tirap, Rock1, Inhbb, Src, Mapk1, Foxo1, Sp1, Nfkb1, Rela, Akt1, Mapk14, Mapk8, Foxo4, Jak2, Stat1, Stat3, Chuk, Casp8, Nfkbia, Smad2, Diaph1, Pla2g4a, Atf2, Jun, Casp9, Map2k1, Raf1, Alpl, Ncf1, Stat5a, Nos2, Nos3, Prkcb, Prkcz, Cel, Cycs, Sod1, Shc1, Egfr, Ddost, Msr1, Ins1, Insr, Hif1a, Ezr, Lgals3, Prkcd, Mmp2, Mmp14, Mmp13, Mmp9, Mmp7

Diagram labels: Prostaglandin E2; Released from; Placenta and; gestational membranes; Chondrocytes; and; LEGEND; AGE removal; Protein; Small molecules; Protein-protein interaction (PPI); burst; Dissociation of PPI; Leads to; increased; Dephosphorylation; permeability; Transport; transition; Induced catalysis; dysfunctions; Enzyme complex or; Enzyme; specific component unknown; Proteins activated (identified by assays); Mitogeneis in NRK-49F cells; Cytoplasm; Nucleus; Mitochondria; Phosphorylated state; deP; Dephosphrylated state; Ubiquitinated state; Geranylgeranylated state; TGF-beta; independent; outgrowth; Regulation of; cytoskeleton; Fibroblasts; Osteoblasts; Retinal pericytes; INS-1 cells; T-cells; Neuroblastoma cells; tubulogenesis of; Renal proximal tubular cells; proximal tubule cells; Microglial cells; Podocytes; Calcification of smooth muscle cells; Tubular epithelium myofibroblast transition; Increase in monolayer permeability; Dissolution of gap junctions in human hepatoma cells; Formation of F-actin stress fibers; differentiation; Inhibition of proliferation and migration of; of VSMCs; Monocyte adhesion to retinal endothelial cells; Endothelial cell permeability; bone marrow mesenchymal stem cells
References:
- Mamputu JC et al. (2004) Advanced glycation end-products increase monocyte adhesion to retinal endothelial cells through vascular endothelial growth factor-induced ICAM-1 expression: inhibitory effect of antioxidants. J Leukoc Biol. PMID 15020646
- Alikhani Z et al. (2005) Advanced glycation end products enhance expression of pro-apoptotic genes and stimulate fibroblast apoptosis through cytoplasmic and mitochondrial pathways. J Biol Chem. PMID 15590648
- Li JH et al. (2004) Advanced glycation end products induce tubular epithelial-myofibroblast transition through the RAGE-ERK1/2 MAP kinase signaling pathway. Am J Pathol. PMID 15039226
- Sakaguchi M et al. (2011) TIRAP, an adaptor protein for TLR2/4, transduces a signal from RAGE phosphorylated upon ligand binding. PLoS One. PMID 21829704
- Lin FL et al. (2010) Advanced glycation end products down-regulate gap junctions in human hepatoma SKHep 1 cells via the activation of Src-dependent ERK1/2 and JNK/SAPK/AP1 signaling pathways. J Agric Food Chem. PMID 20681653